Fatty acid biosynthesis in Cepphus grylle

Class: Lipid metabolism. Proteins placed by automatic annotation (unreviewed entries).

Member: 3-hydroxyacyl-[acyl-carrier-protein] dehydratase (EC 4.2.1.59); 3-oxoacyl-[acyl-carrier-protein] reductase (EC 1.1.1.100); beta-ketoacyl-[acyl-carrier-protein] synthase I (EC 2.3.1.41); [acyl-carrier-protein] S-malonyltransferase (EC 2.3.1.39); enoyl-[acyl-carrier-protein] reductase (NADPH, Re-specific) (EC 1.3.1.39); enoyl-[acyl-carrier-protein] reductase (EC 1.3.1.104); oleoyl-[acyl-carrier-protein] hydrolase (EC 3.1.2.14); [acyl-carrier-protein] S-acetyltransferase (EC 2.3.1.38). Genes: Fasn (CEPGRY_R15157, A0A7L3S355)
  a (3R)-hydroxyacyl-[ACP] = a (2E)-enoyl-[ACP] + H2O [RHEA:13097]
  (3R)-hydroxydecanoyl-[ACP] = (2E)-decenoyl-[ACP] + H2O [RHEA:41860]
  a (3R)-hydroxyacyl-[ACP] + NADP(+) = a 3-oxoacyl-[ACP] + NADPH + H(+) [RHEA:17397]
  a fatty acyl-[ACP] + malonyl-[ACP] + H(+) = a 3-oxoacyl-[ACP] + holo-[ACP] + CO2 [RHEA:22836]
  holo-[ACP] + malonyl-CoA = malonyl-[ACP] + CoA [RHEA:41792]
  decanoyl-[ACP] + malonyl-[ACP] + H(+) = 3-oxododecanoyl-[ACP] + holo-[ACP] + CO2 [RHEA:41868]
  hexanoyl-[ACP] + malonyl-[ACP] + H(+) = 3-oxooctanoyl-[ACP] + holo-[ACP] + CO2 [RHEA:41836]
  tetradecanoyl-[ACP] + malonyl-[ACP] + H(+) = 3-oxohexadecanoyl-[ACP] + holo-[ACP] + CO2 [RHEA:41900]
  octanoyl-[ACP] + malonyl-[ACP] + H(+) = 3-oxodecanoyl-[ACP] + holo-[ACP] + CO2 [RHEA:41852]
  dodecanoyl-[ACP] + malonyl-[ACP] + H(+) = 3-oxotetradecanoyl-[ACP] + holo-[ACP] + CO2 [RHEA:41884]
  butanoyl-[ACP] + malonyl-[ACP] + H(+) = 3-oxohexanoyl-[ACP] + holo-[ACP] + CO2 [RHEA:41820]
  a 2,3-saturated acyl-[ACP] + NADP(+) = a (2E)-enoyl-[ACP] + NADPH + H(+) [RHEA:22564]
  (3R)-hydroxyhexadecanoyl-[ACP] = (2E)-hexadecenoyl-[ACP] + H2O [RHEA:41908]
  (3R)-hydroxybutanoyl-[ACP] = (2E)-butenoyl-[ACP] + H2O [RHEA:41808]
  (3R)-hydroxyhexanoyl-[ACP] = (2E)-hexenoyl-[ACP] + H2O [RHEA:41828]
  3-oxodecanoyl-[ACP] + NADPH + H(+) = (3R)-hydroxydecanoyl-[ACP] + NADP(+) [RHEA:41856]
  3-oxobutanoyl-[ACP] + NADPH + H(+) = (3R)-hydroxybutanoyl-[ACP] + NADP(+) [RHEA:41804]
  3-oxohexanoyl-[ACP] + NADPH + H(+) = (3R)-hydroxyhexanoyl-[ACP] + NADP(+) [RHEA:41824]
  hexadecanoyl-[ACP] + malonyl-[ACP] + H(+) = 3-oxooctadecanoyl-[ACP] + holo-[ACP] + CO2 [RHEA:41916]
  3-oxohexadecanoyl-[ACP] + NADPH + H(+) = (3R)-hydroxyhexadecanoyl-[ACP] + NADP(+) [RHEA:41904]
  (3R)-hydroxyoctanoyl-[ACP] = (2E)-octenoyl-[ACP] + H2O [RHEA:41844]
  3-oxooctanoyl-[ACP] + NADPH + H(+) = (3R)-hydroxyoctanoyl-[ACP] + NADP(+) [RHEA:41840]
  (3R)-hydroxydodecanoyl-[ACP] = (2E)-dodecenoyl-[ACP] + H2O [RHEA:41876]
  (3R)-hydroxytetradecanoyl-[ACP] = (2E)-tetradecenoyl-[ACP] + H2O [RHEA:41892]
  (2E)-butenoyl-[ACP] + NADPH + H(+) = butanoyl-[ACP] + NADP(+) [RHEA:41812]
  hexadecanoyl-[ACP] + H2O = hexadecanoate + holo-[ACP] + H(+) [RHEA:41932]
  3-oxododecanoyl-[ACP] + NADPH + H(+) = (3R)-hydroxydodecanoyl-[ACP] + NADP(+) [RHEA:41872]
  (2E)-hexenoyl-[ACP] + NADPH + H(+) = hexanoyl-[ACP] + NADP(+) [RHEA:41832]
  (2E)-hexadecenoyl-[ACP] + NADPH + H(+) = hexadecanoyl-[ACP] + NADP(+) [RHEA:41912]
  holo-[ACP] + acetyl-CoA = acetyl-[ACP] + CoA [RHEA:41788]
  3-oxooctadecanoyl-[ACP] + NADPH + H(+) = (3R)-hydroxyoctadecanoyl-[ACP] + NADP(+) [RHEA:41920]
  tetradecanoyl-[ACP] + H2O = tetradecanoate + holo-[ACP] + H(+) [RHEA:30123]
  (2E)-tetradecenoyl-[ACP] + NADPH + H(+) = tetradecanoyl-[ACP] + NADP(+) [RHEA:41896]
  (2E)-decenoyl-[ACP] + NADPH + H(+) = decanoyl-[ACP] + NADP(+) [RHEA:41864]
  (2E)-dodecenoyl-[ACP] + NADPH + H(+) = dodecanoyl-[ACP] + NADP(+) [RHEA:41880]
  acetyl-[ACP] + malonyl-[ACP] + H(+) = 3-oxobutanoyl-[ACP] + holo-[ACP] + CO2 [RHEA:41800]
  3-oxotetradecanoyl-[ACP] + NADPH + H(+) = (3R)-hydroxytetradecanoyl-[ACP] + NADP(+) [RHEA:41888]
  (2E)-octenoyl-[ACP] + NADPH + H(+) = octanoyl-[ACP] + NADP(+) [RHEA:41848]
  (3R)-hydroxyoctadecanoyl-[ACP] = (2E)-octadecenoyl-[ACP] + H2O [RHEA:41924]
  (2E)-octadecenoyl-[ACP] + NADPH + H(+) = octadecanoyl-[ACP] + NADP(+) [RHEA:41928]
Member: [acyl-carrier-protein] S-malonyltransferase (EC 2.3.1.39). Genes: Mcat (CEPGRY_R14998, A0A7L3S6S0), Patk (CEPGRY_R03127, A0A7L3SEA3)
  holo-[ACP] + malonyl-CoA = malonyl-[ACP] + CoA [RHEA:41792]
Member: very-long-chain (3R)-3-hydroxyacyl-CoA dehydratase (EC 4.2.1.134). Genes: Hacd1 (CEPGRY_R13061, A0A7L3R8F1), Hacd4 (CEPGRY_R13372, A0A7L3RFP6), Hacd2 (CEPGRY_R09374, A0A7L3RKX3), Hacd3 (CEPGRY_R06286, A0A7L3RRE0)
  a very-long-chain (3R)-3-hydroxyacyl-CoA = a very-long-chain (2E)-enoyl-CoA + H2O [RHEA:45812]
  (3R)-hydroxyhexadecanoyl-CoA = (2E)-hexadecenoyl-CoA + H2O [RHEA:39159]
